Organism: Setaria viridis
Source: MapMan bin assignment (PLAZA 5.0)

Genes assigned to this bin (1):
- LOC117850215 (cysteine desulfurase 1, chloroplastic)

MapMan bin: Coenzyme metabolism > iron-sulfur cluster assembly machinery > plastidial SUF system > assembly phase > SUF-SE sulfur transfer complex > cysteine desulfurase component NFS2
Identifier: 7.11.1.1.2.1
Parent bin: Coenzyme metabolism > iron-sulfur cluster assembly machinery > plastidial SUF system > assembly phase > SUF-SE sulfur transfer complex
